7,8-dihydroneopterin triphosphate biosynthesis in Microbotryum silenes-dioicae

Class: Cofactor biosynthesis. Proteins placed by automatic annotation (unreviewed entries).

Other members. Genes: BQ5605_C016g08059 (BQ5605_C016G08059, A0A2X0MPZ2)
